Cholesterol metabolism in Rothia dentocariosa M567
Subsystem of AGORA2 Rothia dentocariosa M567, a genome-scale metabolic model of Rothia dentocariosa M567, version 2.01. It holds 4 reactions and 3 genes.

1. Dimethylallyltranstransferase, EC 2.5.1.1
   Dimethylallyl diphosphate + Isopentenyl diphosphate → Geranyl diphosphate + Diphosphate  (cytosol)
   Genes: unknown genes and HMPREF0734_RS00225

2. Geranyltranstransferase, EC 2.5.1.10
   Geranyl diphosphate + Isopentenyl diphosphate → Farnesyl diphosphate + Diphosphate  (cytosol)
   Genes: HMPREF0734_RS04840 or unknown genes and HMPREF0734_RS00225 and unknown gene)

3. Farnesyltranstransferase, EC 2.5.1.29
   Farnesyl diphosphate + Isopentenyl diphosphate → 2-trans,6-trans,10-trans-geranylgeranyl diphosphate(3-) + Diphosphate  (cytosol)
   Genes: HMPREF0734_RS04840 or HMPREF0734_RS00225

4. Squalene epoxidase (nad[c])
   H+ + NADH + O2 + squalene → (S)-2,3-epoxysqualene + H2O + NAD+  (cytosol)
   Genes: WP_004006329.1